Urea cycle in Clupea harengus

Class: Nitrogen metabolism. Proteins placed by automatic annotation (unreviewed entries).

Sub-pathway: (N(omega)-L-arginino)succinate from L-aspartate and L-citrulline
Step 1 of 1: argininosuccinate synthase (EC 6.3.4.5). Genes: ass1 (A0A6P8GBJ2)
  L-citrulline + L-aspartate + ATP = 2-(N(omega)-L-arginino)succinate + AMP + diphosphate + H(+) [RHEA:10932]

Sub-pathway: L-ornithine and urea from L-arginine
Step 1 of 1: arginase (EC 3.5.3.1). Genes: arg2 (A0A6P3VR64), arg1 (A0A6P3W9Y1)
  L-arginine + H2O = urea + L-ornithine [RHEA:20569]
